Organism: Rattus norvegicus (translated from human by orthology)
Modification: phosphorylation

Substrates and sites (the sources may list a subunit or partner of the modifying enzyme):
- Arhgef2: Ser959 [SIGNOR; PMID 17488622]
- Arpc1b: Thr21 [SIGNOR; PMID 20603326]
- [this protein]: Thr281 [SIGNOR; PMID 24867643]
- Brca1: Ser306 [SIGNOR; PMID 14990569]
- Cdc25b: Ser349 [SIGNOR; PMID 16082213]
- Ctnnb1: Ser552 [SIGNOR; PMID 25217103]; Ser675 [SIGNOR; PMID 25217103]
- Esr1: Ser172 [SIGNOR; PMID 24166501]; Ser310 [SIGNOR; PMID 24166501]
- Faf1: Ser288 [SIGNOR; PMID 18790738]; Ser290 [SIGNOR; PMID 18790738]
- Gsk3b: Ser9 [SIGNOR; PMID 19060929]
- Mapre3: Ser176 [SIGNOR; PMID 19696028]
- Nfkbia: Ser32 [SIGNOR; PMID 23993973]
- Pard3: Ser962 [SIGNOR; PMID 19812038]
- Plk1: Thr210 [SIGNOR; PMID 18615013]
- Q6LED0: Ser11 [SIGNOR; PMID 12234980, 12588998]
- Rala: Ser194 [SIGNOR; PMID 21822277]
- Tp53: Ser213 [SIGNOR; PMID 15469940]; Ser313 [SIGNOR; PMID 24173284]

Enzyme: Aurka
Protein name: Aurora kinase A